ADP-L-glycero-beta-D-manno-heptose biosynthesis in Vibrio cincinnatiensis DSM 19608

Class: Nucleotide-sugar biosynthesis. Proteins placed by automatic annotation (unreviewed entries).

Sub-pathway: ADP-L-glycero-beta-D-manno-heptose from D-glycero-beta-D-manno-heptose 7-phosphate
Step 1 of 4: D-glycero-beta-D-manno-heptose-7-phosphate kinase (EC 2.7.1.167); D-glycero-beta-D-manno-heptose 1-phosphate adenylyltransferase (EC 2.7.7.70). Genes: hldE (SAMN02745782_01620, A0A1T4PAB2)
  D-glycero-beta-D-manno-heptose 7-phosphate + ATP = D-glycero-beta-D-manno-heptose 1,7-bisphosphate + ADP + H(+) [RHEA:27473]
  D-glycero-beta-D-manno-heptose 1-phosphate + ATP + H(+) = ADP-D-glycero-beta-D-manno-heptose + diphosphate [RHEA:27465]
Step 4 of 4: ADP-glyceromanno-heptose 6-epimerase (EC 5.1.3.20). Genes: hldD (SAMN02745782_02568, A0A1T4RE32)
  ADP-D-glycero-beta-D-manno-heptose = ADP-L-glycero-beta-D-manno-heptose [RHEA:17577]
